Organism: Thermoleophilum album. Proteins placed by automatic annotation (unreviewed entries).

Member: aconitate hydratase (EC 4.2.1.3). Genes: SAMN02745716_1353 (A0A1H6FSH7)
  citrate = D-threo-isocitrate [RHEA:10336]
Member: 3-isopropylmalate dehydratase (EC 4.2.1.33). Genes: leuC (SAMN02745716_1761, A0A1H6FYR2)
  (2R,3S)-3-isopropylmalate = (2S)-2-isopropylmalate [RHEA:32287]

Pathway: propanoate degradation (organic acid metabolism) in Thermoleophilum album.
